phaeogem Aureococcus anophagefferens: phosphopantothenate biosynthesis I
Organism: Aureococcus anophagefferens
4 reactions and 10 genes.

- a 5,10-methylenetetrahydrofolate + 3-methyl-2-oxobutanoate + H2O <-> 2-dehydropantoate + a tetrahydrofolate in the cytosol. 5,10-Methylenetetrahydrofolate:3-methyl-2-oxobutanoate, encoded by (EGB07589) or (EGB04545 and EGB04726).
- 2-dehydropantoate + NADPH + H+ -> NADP+ + (R)-pantoate in the cytosol. (R)-Pantoate:NADP+ 2-oxidoreductase, encoded by (EGB04626) or (EGB02175 and EGB10314) or (EGB02769 and EGB06222) or (EGB08214).
- β-alanine + (R)-pantoate + ATP -> H+ + (R)-pantothenate + diphosphate + AMP in the cytosol. (R)-Pantoate:beta-alanine ligase (AMP-forming), encoded by EGB07589.
- (R)-pantothenate + ATP -> H+ + (R)-4'-phosphopantothenate + ADP in the cytosol. ATP:pantothenate 4'-phosphotransferase, encoded by EGB09056.